MapMan bin: Lipid metabolism > glycerolipid biosynthesis > diacylglycerol > phosphatidate phosphatase (LPP-epsilon)
Species: Zostera marina
Database: MapMan bin assignment (PLAZA 5.0)
Identifier: 5.2.2.4
Parent bin: Lipid metabolism > glycerolipid biosynthesis > diacylglycerol

Genes assigned to this bin (1):
- Zosma04g20400
